Organism: Rhizopus azygosporus. Proteins placed by automatic annotation (unreviewed entries).

Sub-pathway: L-homoserine from L-aspartate
Step 3 of 3: homoserine dehydrogenase (EC 1.1.1.3). Genes: CU097_003398 (A0A367IRQ3)
  L-homoserine + NADP(+) = L-aspartate 4-semialdehyde + NADPH + H(+) [RHEA:15761]

Not placed at a step:
Other members. Genes: MET6 (CU097_003735, A0A367J646), CU097_012220 (A0A367JY25)

Pathway: L-methionine biosynthesis via de novo pathway (amino-acid biosynthesis) in Rhizopus azygosporus.
